Lipopolysaccharide biosynthesis in Hymenobacter daecheongensis DSM 21074

Class: Bacterial outer membrane biogenesis. Proteins placed by automatic annotation (unreviewed entries).

Member: 3-deoxy-8-phosphooctulonate synthase (EC 2.5.1.55). Genes: SAMN02745146_1017 (A0A1M6C4A7)
  D-arabinose 5-phosphate + phosphoenolpyruvate + H2O = 3-deoxy-alpha-D-manno-2-octulosonate-8-phosphate + phosphate [RHEA:14053]
